Pathway: Lipopolysaccharide biosynthesis - Bacteroides salyersiae
KEGG pathway bsal00540
Organism: Bacteroides salyersiae (Prokaryotes > Bacteria > Bacteroidota > Bacteroides)
Projected from a reference pathway through KEGG orthologs, so not all of it need apply to this organism.
Only part of this genome's gene assignments is listed here.
Class: Metabolism > Glycan biosynthesis and metabolism

KDO2-lipid A biosynthesis, Raetz pathway, LpxL-LpxM type (module M00060, partly present)
1) UDP-N-acetyl-alpha-D-glucosamine => UDP-3-O-(3-hydroxytetradecanoyl)-N-acetylglucosamine. (3R)-3-Hydroxytetradecanoyl-[acyl-carrier protein] + UDP-N-acetyl-alpha-D-glucosamine <=> Acyl-carrier protein + UDP-3-O-(3-hydroxytetradecanoyl)-N-acetylglucosamine (R04567, EC 2.3.1.129). Catalysed by UDP-N-acetylglucosamine acyltransferase: lpxA (K6V25_08760).
2) UDP-3-O-(3-hydroxytetradecanoyl)-N-acetylglucosamine => UDP-3-O-(3-hydroxytetradecanoyl)-D-glucosamine. UDP-3-O-(3-hydroxytetradecanoyl)-N-acetylglucosamine + H2O <=> UDP-3-O-(3-hydroxytetradecanoyl)-D-glucosamine + Acetate (R04587, EC 3.5.1.108). Catalysed by UDP-3-O-[3-hydroxymyristoyl] N-acetylglucosamine deacetylase / 3-hydroxyacyl-[acyl-carrier-protein] dehydratase: K6V25_08765.
3) UDP-3-O-(3-hydroxytetradecanoyl)-D-glucosamine => UDP-2,3-bis(3-hydroxytetradecanoyl)glucosamine. UDP-3-O-(3-hydroxytetradecanoyl)-D-glucosamine + (3R)-3-Hydroxytetradecanoyl-[acyl-carrier protein] <=> UDP-2,3-bis(3-hydroxytetradecanoyl)glucosamine + Acyl-carrier protein (R04550, EC 2.3.1.191). Catalysed by UDP-3-O-[3-hydroxymyristoyl] glucosamine N-acyltransferase: lpxD (K6V25_08770).
4) UDP-2,3-bis(3-hydroxytetradecanoyl)glucosamine => Lipid X. UDP-2,3-bis(3-hydroxytetradecanoyl)glucosamine + H2O <=> UMP + Lipid X (R04549, EC 3.6.1.54). Catalysed by UDP-2,3-diacylglucosamine hydrolase: K6V25_06240.
5) UDP-2,3-bis(3-hydroxytetradecanoyl)glucosamine + Lipid X => Lipid A disaccharide. UDP-2,3-bis(3-hydroxytetradecanoyl)glucosamine + Lipid X <=> UDP + Lipid A disaccharide (R04606, EC 2.4.1.182). Catalysed by lipid-A-disaccharide synthase: lpxB (K6V25_07910).
6) Lipid A disaccharide => 2,3,2'3'-Tetrakis(3-hydroxytetradecanoyl)-D-glucosaminyl-1,6-beta-D-glucosamine 1,4'-bisphosphate. ATP + Lipid A disaccharide <=> ADP + 2,3,2'3'-Tetrakis(3-hydroxytetradecanoyl)-D-glucosaminyl-1,6-beta-D-glucosamine 1,4'-bisphosphate (R04657, EC 2.7.1.130). Catalysed by tetraacyldisaccharide 4'-kinase: lpxK (K6V25_00650).
7) 2,3,2'3'-Tetrakis(3-hydroxytetradecanoyl)-D-glucosaminyl-1,6-beta-D-glucosamine 1,4'-bisphosphate => 3-Deoxy-D-manno-octulosonyl-lipid IV(A). 2,3,2'3'-Tetrakis(3-hydroxytetradecanoyl)-D-glucosaminyl-1,6-beta-D-glucosamine 1,4'-bisphosphate + CMP-3-deoxy-D-manno-octulosonate <=> 3-Deoxy-D-manno-octulosonyl-lipid IV(A) + CMP (R04658, EC 2.4.99.12). Catalysed by 3-deoxy-D-manno-octulosonic-acid transferase: K6V25_02140.
8) 3-Deoxy-D-manno-octulosonyl-lipid IV(A) => KDO2-lipid IVA. 3-Deoxy-D-manno-octulosonyl-lipid IV(A) + CMP-3-deoxy-D-manno-octulosonate <=> KDO2-lipid IVA + CMP (R05074, EC 2.4.99.13). Catalysed by 3-deoxy-D-manno-octulosonic-acid transferase: K6V25_02140.
9) KDO2-lipid IVA => Lauroyl-KDO2-lipid IV(A). Dodecanoyl-[acyl-carrier protein] + KDO2-lipid IVA <=> Lauroyl-KDO2-lipid IV(A) + Acyl-carrier protein (R05146, EC 2.3.1.241). Catalysed by Kdo2-lipid IVA lauroyltransferase/acyltransferase: K6V25_04820, K6V25_04985.
10) Lauroyl-KDO2-lipid IV(A) => KDO2-lipid A. Reaction R05075.

Further reactions
  Octadecanoyl-[acyl-carrier protein] + H. pylori KDO2-lipid IVA <=> Stearoyl-KDO2-lipid IVA + Acyl-carrier protein (R12193, EC 2.3.1.-). Catalysed by Kdo2-lipid IVA lauroyltransferase/acyltransferase: K6V25_04820, K6V25_04985.
  3-Deoxy-D-manno-octulosonyl-lipid IV(A) + CMP-3-deoxy-D-manno-octulosonate <=> Di[3-deoxy-D-manno-octulosonyl]-lipid IV(A) + CMP (R06285, EC 2.4.99.13). Catalysed by 3-deoxy-D-manno-octulosonic-acid transferase: K6V25_02140.
